mevalonate pathway I

Organism: Camellia sinensis
Source: TeaCyc enzyme list, placed on PMN pathways by enzyme name (computationally predicted pathway/genome database)

Identifier: PWY-922
Synonyms: isoprenoid pathway; MVA pathway; isopentenyl diphosphate biosynthesis; dimethylallyl diphosphate biosynthesis
Pathway class: Mevalonate Pathways
Part of: superpathway of geranylgeranyldiphosphate biosynthesis I (via mevalonate)
Linked pathways: 3-methylbut-3-en-1-yl diphosphate -> geranyl diphosphate biosynthesis; acetyl-CoA -> pyruvate decarboxylation to acetyl CoA; prenyl diphosphate -> trans, trans-farnesyl diphosphate biosynthesis; (2E,6E)-farnesyl diphosphate -> superpathway of ergosterol biosynthesis I
Evidence in the reference record: computational

Summary (from the reference record of this pathway):
General Information: The biosynthesis of 3-methylbut-3-en-1-yl diphosphate (IPP) occurs via two distinct routes: the mevalonate pathway I (MVA pathway, this pathway) and the methylerythritol phosphate pathway I (MEP pathway). In the former, IPP is synthesized from the condensation of three acetyl-CoA molecules; General background: The biosynthesis of isopentenyl pyrophosphate (IPP) occurs via two distinct routes: the mevalonate pathway (MVA pathway, this pathway) and the methylerythritol phosphate pathway I (MEP pathway) [PMID 10584331]. In the former, IPP is synthesized from the condensation of three acetyl-CoA molecules; in contrast the MEP pathway occurs via the condensation of pyruvate and D-glyceraldehyde 3-phosphate. For many years, the MVA pathway was considered to be the sole source of IPP in all living organisms, however, several inconsistencies led to the discovery of the MEP pathway in bacteria and plants. In the latter the MVA pathway is located in the cytosol whilst the MEP pathway is found in plastids [PMID 12735695]. In eukaryotic cells, the mevalonate pathway leads to phytosterol biosynthesis (plants), superpathway of ergosterol biosynthesis I and dolichols via the formation of farnesyl diphosphate (FPP). IPP from this pathway is also used to synthesize cytosolic geranylgeranyl diphosphate (GGPP) which is used (along with FPP) for the prenylation of proteins. In plants, the mevalonate pathway is also a source of isoprene units for the biosynthesis of a variety of terpenoids (cytokinins, brassinosteroids, sesquiterpenes, polyprenoids). However, the MVA pathway appears not to function independently from the MEP pathway but rather interacts through metabolic cross-talk [PMID 12736259]. About the pathway: This pathway described as mevalonat pathway displays the enzymatic steps that lead to mevalonate and the further conversion towards dimethylallyl pyrophosphate (DMPP) one of the crucial intermediates that give rise to several terpenoid and plant hormone pathways. Most of the enzymes characterized in Arabidopsis thaliana from this pathway have been demonstrated to be fully functional, largely through functional complementation of bacterial and yeast mutant strains. The first enzyme of the pathway, i.e. acetoacetyl (AcAc)-CoA thiolase (AACT; EC 2.3.1.9) that catalyzes the condensation of two acetyl-CoA to form acetoacetyl-CoA has not yet been identified in Arabidopsis. The following enzyme hydroxymethylglutaryl-CoA synthase (HMGS) catalyzes the formation of the thermodynamically favourable aldol condensation of one molecule of AcAc-CoA with acetyl-CoA to form one molecule of S-HMG-CoA [PMID 8566777]. The proposal that the conversion from acetyl-CoA to hydroxymethylglutaryl-CoA comprising two enzymatic steps is carried out by a single enzyme [PMID 1685759] [PMID 8123686] was not confirmed as the yeast mutant deficient in acetoacetyl-CoA thiolase could not be functionally complemented. The isolation and characterization of hydroxymethylglutaryl-CoA synthase from Brassica juncea indicates that those conversions are conducted by two independent proteins [PMID 15233626]. The last enzymatic step to form mevalonate is accomplished by hydroxymethylglutaryl-CoA (HMG-CoA) reductase, which are encoded in Arabidopsis by two genes HMG1 and HMG2 from which HMG1 forms two isoforms, HMGR1S and HMGR1L [PMID 10333388]. The enzyme is located within the Endoplasmatic Reticulum (ER) but has also been found within new and so far unidentified vesicular structures in the cytoplasm and within the vacuole of differentiated cotyledon cells [PMID 15618432]. The remaining steps towards DMPP comprise two phosphorylation steps to convert mevalonate to mevalonate-5-diphosphate [PMID 7958957] [PMID 10794536]. Following the ATP-dependent decarboxylation of mevalonate-5-diphosphate to generate isopentenyl-pyrophosphate (IPP) [PMID 10344201] the final enzyme of the pathway, isopentenyl-diphosphate delta-isomerase encoded by two genes (IPP1, IPP2) forms dimethylallyl pyrophosphate (DMPP) [PMID 9484444].

Reaction steps:
1. 2 acetyl-CoA <=> acetoacetyl-CoA + coenzyme A (EC 2.3.1.16, 2.3.1.9; ACETYL-COA-ACETYLTRANSFER-RXN)
   enzyme: acetyl-CoA acetyltransferase, encoded by CSS0022458, CSS0000979, CSS0004716, CSS0031828, CSS0031965, CSS0038044, CSS0040134
2. acetoacetyl-CoA + H2O + acetyl-CoA => H+ + coenzyme A + (S)-3-hydroxy-3-methylglutaryl-CoA (EC 2.3.3.10; HYDROXYMETHYLGLUTARYL-COA-SYNTHASE-RXN)
   enzyme: hydroxymethyl glutaryl-CoA synthase, encoded by CSS0040611, CSS0020332, CSS0023940, CSS0010800, CSS0012119, CSS0033388
3. 2 H+ + 2 NADPH + (S)-3-hydroxy-3-methylglutaryl-CoA <=> 2 NADP+ + coenzyme A + (R)-mevalonate (EC 1.1.1.34; 1.1.1.34-RXN)
   enzyme: hydroxymethylglutaryl-CoA reductase, encoded by CSS0044307, CSS0027456, CSS0029663, CSS0045944, CSS0013904
4. (R)-mevalonate + ATP <=> H+ + (R)-5-phosphomevalonate + ADP (EC 2.7.1.36; MEVALONATE-KINASE-RXN)
   enzyme: mevalonate kinase, encoded by CSS0041428, CSS0049885
5. (R)-5-phosphomevalonate + ATP <=> (R)-mevalonate diphosphate + ADP (EC 2.7.4.2; PHOSPHOMEVALONATE-KINASE-RXN)
   enzyme: phosphomevalonate kinase, encoded by CSS0011945, CSS0034538, CSS0018892
6. (R)-mevalonate diphosphate + ATP => phosphate + CO2 + 3-methylbut-3-en-1-yl diphosphate + ADP (EC 4.1.1.33; DIPHOSPHOMEVALONTE-DECARBOXYLASE-RXN)
   enzyme: diphosphomevalonate decarboxylase, encoded by CSS0009164, CSS0049709, CSS0018426
7. 3-methylbut-3-en-1-yl diphosphate <=> prenyl diphosphate (EC 5.3.3.2; IPPISOM-RXN)
   enzyme: isopentenyl-diphosphate Delta-isomerase, encoded by CSS0026150, CSS0026873, CSS0014154

Genes (29): CSS0022458, CSS0000979, CSS0004716, CSS0031828, CSS0031965, CSS0038044, CSS0040134, CSS0040611, CSS0020332, CSS0023940, CSS0010800, CSS0012119, CSS0033388, CSS0044307, CSS0027456, CSS0029663, CSS0045944, CSS0013904, CSS0041428, CSS0049885, CSS0011945, CSS0034538, CSS0018892, CSS0009164, CSS0049709, CSS0018426, CSS0026150, CSS0026873, CSS0014154
